# Coenzyme metabolism > prenylquinone biosynthesis > ubiquinone biosynthesis

Organism: Marchantia polymorpha
Source: MapMan bin assignment (MapMan store resource 538)

Coenzyme metabolism > prenylquinone biosynthesis > ubiquinone biosynthesis > 4-hydroxybenzoate:polyprenyl diphosphate transferase (COQ2) (1):
mapoly0100s0056

Coenzyme metabolism > prenylquinone biosynthesis > ubiquinone biosynthesis > hexaprenyldihydroxybenzoate O-methyltransferase (COQ3) (1):
mapoly0024s0082

Coenzyme metabolism > prenylquinone biosynthesis > ubiquinone biosynthesis > C-methyltransferase (COQ5) (1):
mapoly0052s0093

Coenzyme metabolism > prenylquinone biosynthesis > ubiquinone biosynthesis > hydroxylase (COQ6) (1):
mapoly0028s0013

Coenzyme metabolism > prenylquinone biosynthesis > ubiquinone biosynthesis > accessory protein activities (3):
mapoly0064s0089 mapoly0016s0081 mapoly0124s0026

Identifier: 7.8.3
Parent bin: Coenzyme metabolism > prenylquinone biosynthesis
Child terms with annotated genes: Coenzyme metabolism > prenylquinone biosynthesis > ubiquinone biosynthesis > 4-hydroxybenzoate:polyprenyl diphosphate transferase (COQ2) (1); Coenzyme metabolism > prenylquinone biosynthesis > ubiquinone biosynthesis > hexaprenyldihydroxybenzoate O-methyltransferase (COQ3) (1); Coenzyme metabolism > prenylquinone biosynthesis > ubiquinone biosynthesis > C-methyltransferase (COQ5) (1); Coenzyme metabolism > prenylquinone biosynthesis > ubiquinone biosynthesis > hydroxylase (COQ6) (1); Coenzyme metabolism > prenylquinone biosynthesis > ubiquinone biosynthesis > accessory protein activities (3)
